Pyrimidine salvage in Silvanigrella aquatica MWH-Nonnen-W8red

Genome GCF_001907975.1 (Bdellovibrionota); 8 of 11 orthologous groups present.

- SsnA, Cytosine deaminase (COG0402; EC 3.5.4.1): AXG55_RS01260 (WP_233231291.1, 481 aa), AXG55_RS09235 (WP_148697838.1, 329 aa)
  cytosine + H2O + H(+) = uracil + NH4(+)
- Upp, Uracil phosphoribosyltransferase (COG0035; EC 2.4.2.9): AXG55_RS09880 (WP_148697958.1, 217 aa)
  UMP + diphosphate = 5-phospho-alpha-D-ribose 1-diphosphate + uracil
- Udk, Uridine kinase (COG0572; EC 2.7.1.48): AXG55_RS09875 (WP_233231137.1, 203 aa), AXG55_RS11570 (WP_148698269.1, 208 aa), AXG55_RS12615 (WP_148698464.1, 236 aa)
  (1) uridine + ATP = UMP + ADP + H(+). (2) cytidine + ATP = CMP + ADP + H(+)
- NrdB, Ribonucleotide reductase beta subunit (COG0208; EC 1.17.4.1): AXG55_RS07340 (WP_148697476.1, 327 aa)
  a 2'-deoxyribonucleoside 5'-diphosphate + [thioredoxin]-disulfide + H2O = a ribonucleoside 5'-diphosphate + [thioredoxin]-dithiol
- NrdA, Ribonucleotide reductase alpha subunit (COG0209; EC 1.17.4.1): AXG55_RS02305 (WP_148696527.1, 808 aa), AXG55_RS07345 (WP_148697477.1, 794 aa)
  a 2'-deoxyribonucleoside 5'-diphosphate + [thioredoxin]-disulfide + H2O = a ribonucleoside 5'-diphosphate + [thioredoxin]-dithiol
- Tdk, Thymidine kinase (COG1435; EC 2.7.1.21): AXG55_RS06705 (WP_148697358.1, 184 aa)
  thymidine + ATP = dTMP + ADP + H(+)
- Udp, Uridine phosphorylase (COG2820; EC 2.4.2.3): AXG55_RS02145 (WP_148696502.1, 258 aa)
  uridine + phosphate = alpha-D-ribose 1-phosphate + uracil
- URH1, Pyrimidine-specific ribonucleoside hydrolase (COG1957; EC 3.2.2.8): AXG55_RS05645 (WP_148697153.1, 384 aa)
  a pyrimidine ribonucleoside + H2O = a pyrimidine nucleobase + D-ribose
Not found in this genome: Cdd (COG0295), PyrR (COG2065), DeoA (COG0213)
